# Butanoate metabolism - Scardovia inopinata
KEGG pathway sij00650
Organism: Scardovia inopinata (Prokaryotes > Bacteria > Actinomycetota > Scardovia)
Projected from a reference pathway through KEGG orthologs, so not all of it need apply to this organism.
Class: Metabolism > Carbohydrate metabolism

## Reactions
  Acetyl-CoA <=> Acetoacetyl-CoA. 2 Acetyl-CoA <=> CoA + Acetoacetyl-CoA (R00238, EC 2.3.1.9). Catalysed by acetyl-CoA C-acetyltransferase: SCIP_0384.
  Acetoacetyl-CoA + Acetyl-CoA => (S)-3-Hydroxy-3-methylglutaryl-CoA. (S)-3-Hydroxy-3-methylglutaryl-CoA + CoA <=> Acetyl-CoA + H2O + Acetoacetyl-CoA (R01978, EC 2.3.3.10). Catalysed by hydroxymethylglutaryl-CoA synthase: SCIP_0386.
  Succinate <=> Fumarate. Quinone + Succinate <=> Hydroquinone + Fumarate (R02164, EC 1.3.5.1). Catalysed by succinate dehydrogenase flavoprotein subunit: SCIP_0924; succinate dehydrogenase iron-sulfur subunit: SCIP_0925.
  Pyruvate => Acetyl-CoA. Acetyl-CoA + Formate <=> CoA + Pyruvate (R00212, EC 2.3.1.54). Catalysed by formate C-acetyltransferase: SCIP_0732.
  (R)-Acetoin <=> (R,R)-Butane-2,3-diol. (R,R)-Butane-2,3-diol + NAD+ <=> (R)-Acetoin + NADH + H+ (R02946, EC 1.1.1.4). Catalysed by meso-butanediol dehydrogenase / (S,S)-butanediol dehydrogenase / diacetyl reductase: SCIP_0153, SCIP_1329.
  Diacetyl => (R)-Acetoin. (R)-Acetoin + NAD+ <=> Diacetyl + NADH + H+ (R02855, EC 1.1.1.303). Catalysed by meso-butanediol dehydrogenase / (S,S)-butanediol dehydrogenase / diacetyl reductase: SCIP_0153, SCIP_1329.
  Diacetyl => (S)-Acetoin. Diacetyl + NADH + H+ <=> (S)-Acetoin + NAD+ (R09078, EC 1.1.1.304). Catalysed by meso-butanediol dehydrogenase / (S,S)-butanediol dehydrogenase / diacetyl reductase: SCIP_0153, SCIP_1329.
  (S)-Acetoin <=> (S,S)-Butane-2,3-diol. (S,S)-Butane-2,3-diol + NAD+ <=> (S)-Acetoin + NADH + H+ (R03707, EC 1.1.1.76). Catalysed by meso-butanediol dehydrogenase / (S,S)-butanediol dehydrogenase / diacetyl reductase: SCIP_0153, SCIP_1329.
  Butanal => Butanoyl-CoA. Butanal + CoA + NAD+ <=> Butanoyl-CoA + NADH + H+ (R01172, EC 1.2.1.10). Catalysed by acetaldehyde dehydrogenase / alcohol dehydrogenase: SCIP_0189.
  meso-2,3-Butanediol <=> (R)-Acetoin. meso-2,3-Butanediol + NAD+ <=> (R)-Acetoin + NADH + H+ (R10505, EC 1.1.1.-). Catalysed by meso-butanediol dehydrogenase / (S,S)-butanediol dehydrogenase / diacetyl reductase: SCIP_0153, SCIP_1329.
